Organism: Gossypium anomalum. Proteins placed by automatic annotation (unreviewed entries).

Sub-pathway: L-glutamate from 2-oxoglutarate and L-glutamine (NAD(+) route)
Step 1 of 1: glutamate synthase (NADH) (EC 1.4.1.14). Genes: CXB51_033276 (A0A8J5Y710)
  2 L-glutamate + NAD(+) = L-glutamine + 2-oxoglutarate + NADH + H(+) [RHEA:13753]

Pathway: L-glutamate biosynthesis via GLT pathway (amino-acid biosynthesis) in Gossypium anomalum.
